Organism: Glycine max
Source: MapMan bin assignment (PLAZA 5.0)

Genes assigned to this bin (1):
- LOC100811983 (WEB family protein At3g51220)

MapMan bin: Cytoskeleton organisation > microfilament network > actin organisation > regulator protein (WALLIN)
Identifier: 20.2.3.3
Parent bin: Cytoskeleton organisation > microfilament network > actin organisation
